A KEGG organism pathway
Organism: Antechinus flavipes (yellow-footed antechinus) (Eukaryotes > Animals > Mammals > other Metatheria)
Derived from the reference map by orthology, which does not show that the pathway is active here.

Genes
DNTT (127547151): DNA nucleotidylexotransferase [K00977; EC 2.7.7.31]
CD38 (127541917): ADP-ribosyl cyclase\/cyclic ADP-ribose hydrolase 1 [K01242; EC 3.2.2.6, 2.4.99.20]
MME (127552807): neprilysin [K01389; EC 3.4.24.11]
TNF (127559172): tumor necrosis factor superfamily, member 2 [K03156]
CD55 (127562613): complement decay-accelerating factor isoform X1 [K04006]
127562612: LOW QUALITY PROTEIN: complement receptor type 1-like [K04011]
IL1A (127547604): interleukin-1 alpha isoform X1 [K04383]
127553548: interleukin-1 receptor type 1-like isoform X1 [K04386]
IL1R2 (127553550): interleukin-1 receptor type 2 [K04387]
CD14 (127550003): monocyte differentiation antigen CD14 [K04391]
IL1B (127547601): interleukin 1 beta [K04519]
127553686: interleukin-3 receptor subunit alpha-like isoform X1 [K04737]
127553694: interleukin-3 receptor subunit alpha-like [K04737]
IL6R (127559855): interleukin-6 receptor subunit alpha [K05055]
IL11RA (127540768): interleukin 11 receptor alpha [K05056]
CSF3R (127555428): granulocyte colony-stimulating factor receptor [K05061]
127553695: granulocyte-macrophage colony-stimulating factor receptor subunit alpha-like [K05066]
IL5RA (127551368): interleukin-5 receptor subunit alpha isoform X1 [K05067]
IL2RA (127538217): interleukin-2 receptor subunit alpha [K05068]
IL4R (127555713): interleukin-4 receptor subunit alpha [K05071]
IL7R (127556557): interleukin-7 receptor subunit alpha [K05072]
127545686: interleukin-9 receptor-like [K05073]
EPOR (127544767): erythropoietin receptor [K05079]
CSF1R (127550077): macrophage colony-stimulating factor 1 receptor [K05090; EC 2.7.10.1]
KIT (127539887): mast/stem cell growth factor receptor Kit isoform X1 [K05091; EC 2.7.10.1]
FLT3 (127554719): LOW QUALITY PROTEIN: receptor-type tyrosine-protein kinase FLT3 [K05092; EC 2.7.10.1]
IL11 (127556713): interleukin 11 [K05417]
CSF3 (127558814): granulocyte colony-stimulating factor [K05423]
IL5 (127549848): interleukin-5 [K05428]
IL7 (127546501): interleukin 7 [K05431]
EPO (127559120): erythropoietin [K05437]
CSF1 (127559368): macrophage colony-stimulating factor 1 [K05453]
FLT3LG (127556586): fms-related tyrosine kinase 3 ligand [K05454]
KITLG (127538865): KIT ligand [K05461]
CD44 (127542060): CD44 antigen isoform X1 [K06256]
CD36 (127564273): platelet glycoprotein 4 [K06259]
GP1BA (127560940): platelet glycoprotein Ib alpha chain [K06261]
GP1BB (127545742): platelet glycoprotein Ib beta chain [K06262]
GP9 (127553141): platelet glycoprotein IX [K06263]
127559741: antigen-presenting glycoprotein CD1d-like isoform X1 [K06448]
CD2 (127559232): T-cell surface antigen CD2 [K06449]
CD4 (127564449): T-cell surface glycoprotein CD4 isoform X1 [K06454]
CD5 (127540384): T-cell surface glycoprotein CD5 [K06455]
CD8A (127547467): T-cell surface glycoprotein CD8 alpha chain isoform X1 [K06458]
CD8B (127547469): T-cell surface glycoprotein CD8 beta chain [K06459]
CD9 (127539328): CD9 antigen [K06460]
127561135: integrin alpha-M-like [K06461]
CD19 (127555832): B-lymphocyte antigen CD19 isoform X1 [K06465]
MS4A1 (127540481): B-lymphocyte antigen CD20 [K06466]
CD22 (127556066): B-cell receptor CD22 [K06467]
FCER2 (127545323): low affinity immunoglobulin epsilon Fc receptor isoform X1 [K06468]
127556428: myeloid cell surface antigen CD33-like isoform X1 [K06473]
127556429: myeloid cell surface antigen CD33-like [K06473]
127556430: myeloid cell surface antigen CD33-like [K06473]
127557578: sialic acid-binding Ig-like lectin 6 [K06473]
CD34 (127562606): hematopoietic progenitor cell antigen CD34 isoform X1 [K06474]
CD37 (127556551): leukocyte antigen CD37 isoform X1 [K06475]
ITGA2B (127560346): integrin alpha-IIb isoform X1 [K06476]
ITGA1 (127557222): integrin alpha-1 [K06480]
ITGA2 (127544486): integrin alpha-2 [K06481]
ITGA3 (127560313): integrin alpha-3 isoform X1 [K06482]
ITGA4 (127554505): integrin alpha-4 isoform X1 [K06483]
ITGA5 (127539366): integrin alpha-5 [K06484]
ITGA6 (127557764): integrin alpha-6 isoform X1 [K06485]
ITGB3 (127560390): integrin beta-3 [K06493]
TFRC (127554186): transferrin receptor protein 1 [K06503]
127538517: LOW QUALITY PROTEIN: HLA class II histocompatibility antigen, DP beta 1 chain-like [K06752]
127561110: HLA class II histocompatibility antigen, DR alpha chain [K06752]
127561115: class II histocompatibility antigen, M beta 1 chain [K06752]
127561116: HLA class II histocompatibility antigen, DM alpha chain [K06752]
127561739: H-2 class II histocompatibility antigen, E-S beta chain-like isoform X1 [K06752]
127561741: H-2 class II histocompatibility antigen, E-S beta chain-like [K06752]
127561747: SLA class II histocompatibility antigen, DQ haplotype D beta chain-like isoform X1 [K06752]
THPO (127563460): thrombopoietin [K06854]
ANPEP (127551395): aminopeptidase N [K11140; EC 3.4.11.2]

The pathway described above: Hematopoietic cell lineage - Antechinus flavipes (yellow-footed antechinus)
KEGG pathway afz04640
Class: Organismal Systems > Immune system
